Organism: Photorhabdus cinerea. Proteins placed by automatic annotation (unreviewed entries).

Sub-pathway: 1,4-dihydroxy-2-naphthoate from chorismate
Step 2 of 7: 2-succinyl-5-enolpyruvyl-6-hydroxy-3-cyclohexene-1-carboxylic-acid synthase (EC 2.2.1.9). Genes: menD (C5469_18610, A0A7X5QGN4)
  isochorismate + 2-oxoglutarate + H(+) = 5-enolpyruvoyl-6-hydroxy-2-succinyl-cyclohex-3-ene-1-carboxylate + CO2 [RHEA:25593]
Step 3 of 7: 2-succinyl-6-hydroxy-2,4-cyclohexadiene-1-carboxylate synthase (EC 4.2.99.20). Genes: menH (C5469_18605, A0A7X5QGV5)
  5-enolpyruvoyl-6-hydroxy-2-succinyl-cyclohex-3-ene-1-carboxylate = (1R,6R)-6-hydroxy-2-succinyl-cyclohexa-2,4-diene-1-carboxylate + pyruvate [RHEA:25597]
Step 4 of 7: o-succinylbenzoate synthase (EC 4.2.1.113). Genes: menC (C5469_18595, A0A7X5QGQ2)
  (1R,6R)-6-hydroxy-2-succinyl-cyclohexa-2,4-diene-1-carboxylate = 2-succinylbenzoate + H2O [RHEA:10196]
Step 6 of 7: 1,4-dihydroxy-2-naphthoyl-CoA synthase (EC 4.1.3.36). Genes: menB (C5469_18600, A0A7X5QGR4)
  2-succinylbenzoyl-CoA + H(+) = 1,4-dihydroxy-2-naphthoyl-CoA + H2O [RHEA:26562]
Step 7 of 7: 1,4-dihydroxy-2-naphthoyl-CoA hydrolase (EC 3.1.2.28). Genes: menI (C5469_03530, A0A7X5TGC3)
  1,4-dihydroxy-2-naphthoyl-CoA + H2O = 1,4-dihydroxy-2-naphthoate + CoA + H(+) [RHEA:26309]

Pathway: 1,4-dihydroxy-2-naphthoate biosynthesis (quinol/quinone metabolism) in Photorhabdus cinerea.
